Organism: Streptococcus peroris ATCC 700780. Proteins placed by automatic annotation (unreviewed entries).

Sub-pathway: L-seryl-tRNA(Sec) from L-serine and tRNA(Sec)
Step 1 of 1: serine--tRNA ligase (EC 6.1.1.11). Genes: serS (HMPREF9180_0300, E8K9Z5)
  tRNA(Ser) + L-serine + ATP = L-seryl-tRNA(Ser) + AMP + diphosphate + H(+) [RHEA:12292]
  tRNA(Sec) + L-serine + ATP = L-seryl-tRNA(Sec) + AMP + diphosphate + H(+) [RHEA:42580]

Pathway: selenocysteinyl-tRNA(Sec) biosynthesis (aminoacyl-trna biosynthesis) in Streptococcus peroris ATCC 700780.
